# Aminoacyl-tRNA biosynthesis - Streptomyces viridosporus
KEGG pathway svd00970
Organism: Streptomyces viridosporus (Prokaryotes > Bacteria > Actinomycetota > Streptomyces)
Projected from a reference pathway through KEGG orthologs, so not all of it need apply to this organism.
Class: Genetic Information Processing > Translation

Reactions:
  L-Tyrosine => L-Tyrosyl-tRNA(Tyr). ATP + L-Tyrosine + tRNA(Tyr) <=> AMP + Diphosphate + L-Tyrosyl-tRNA(Tyr) (R02918, EC 6.1.1.1). Catalysed by tyrosyl-tRNA synthetase: CP969_10080.
  L-Alanine => L-Alanyl-tRNA. ATP + L-Alanine + tRNA(Ala) <=> AMP + Diphosphate + L-Alanyl-tRNA (R03038, EC 6.1.1.7). Catalysed by alanyl-tRNA synthetase: CP969_08440.
  L-Arginine => L-Arginyl-tRNA(Arg). ATP + L-Arginine + tRNA(Arg) <=> AMP + Diphosphate + L-Arginyl-tRNA(Arg) (R03646, EC 6.1.1.19). Catalysed by arginyl-tRNA synthetase: CP969_25915, CP969_22255.
  L-Asparaginyl-tRNA(Asn) => L-Aspartyl-tRNA(Asn). L-Asparaginyl-tRNA(Asn) + L-Glutamate + Orthophosphate + ADP <=> L-Aspartyl-tRNA(Asn) + L-Glutamine + ATP + H2O (R04212, EC 6.3.5.6). Catalysed by aspartyl-tRNA(Asn)/glutamyl-tRNA(Gln) amidotransferase subunit A: gatA (CP969_26585), CP969_15200; aspartyl-tRNA(Asn)/glutamyl-tRNA(Gln) amidotransferase subunit B: gatB (CP969_26595); aspartyl-tRNA(Asn)/glutamyl-tRNA(Gln) amidotransferase subunit C: CP969_26580.
  L-Cysteine => L-Cysteinyl-tRNA(Cys). ATP + L-Cysteine + tRNA(Cys) <=> AMP + Diphosphate + L-Cysteinyl-tRNA(Cys) (R03650, EC 6.1.1.16). Catalysed by cysteinyl-tRNA synthetase: CP969_18340.
  Glutaminyl-tRNA => L-Glutamyl-tRNA(Gln). Glutaminyl-tRNA + L-Glutamate + Orthophosphate + ADP <=> L-Glutamyl-tRNA(Gln) + L-Glutamine + ATP + H2O (R03905, EC 6.3.5.7). Catalysed by aspartyl-tRNA(Asn)/glutamyl-tRNA(Gln) amidotransferase subunit A: gatA, CP969_15200; aspartyl-tRNA(Asn)/glutamyl-tRNA(Gln) amidotransferase subunit B: gatB; aspartyl-tRNA(Asn)/glutamyl-tRNA(Gln) amidotransferase subunit C: CP969_26580.
  Glycine => Glycyl-tRNA(Gly). ATP + Glycine + tRNA(Gly) <=> AMP + Diphosphate + Glycyl-tRNA(Gly) (R03654, EC 6.1.1.14). Catalysed by glycyl-tRNA synthetase: CP969_13635.
  L-Histidine => L-Histidyl-tRNA(His). ATP + L-Histidine + tRNA(His) <=> AMP + Diphosphate + L-Histidyl-tRNA(His) (R03655, EC 6.1.1.21). Catalysed by histidyl-tRNA synthetase: CP969_08475.
  L-Isoleucine => L-Isoleucyl-tRNA(Ile). ATP + L-Isoleucine + tRNA(Ile) <=> AMP + Diphosphate + L-Isoleucyl-tRNA(Ile) (R03656, EC 6.1.1.5). Catalysed by isoleucyl-tRNA synthetase: CP969_11475.
  L-Leucine => L-Leucyl-tRNA. ATP + L-Leucine + tRNA(Leu) <=> AMP + Diphosphate + L-Leucyl-tRNA (R03657, EC 6.1.1.4). Catalysed by leucyl-tRNA synthetase: CP969_13950.
  L-Lysine => L-Lysyl-tRNA. ATP + L-Lysine + tRNA(Lys) <=> AMP + Diphosphate + L-Lysyl-tRNA (R03658, EC 6.1.1.6). Catalysed by lysyl-tRNA synthetase, class I: CP969_20760, CP969_22260.
  L-Methionine => L-Methionyl-tRNA. ATP + L-Methionine + tRNA(Met) <=> AMP + Diphosphate + L-Methionyl-tRNA (R03659, EC 6.1.1.10). Catalysed by methionyl-tRNA synthetase: CP969_20330.
  L-Methionyl-tRNA + 10-Formyltetrahydrofolate <=> Tetrahydrofolate + N-Formylmethionyl-tRNA (R03940, EC 2.1.2.9). Catalysed by methionyl-tRNA formyltransferase: CP969_08300.
  L-Phenylalanine => L-Phenylalanyl-tRNA(Phe). ATP + L-Phenylalanine + tRNA(Phe) <=> AMP + Diphosphate + L-Phenylalanyl-tRNA(Phe) (R03660, EC 6.1.1.20). Catalysed by phenylalanyl-tRNA synthetase alpha chain: CP969_08965; phenylalanyl-tRNA synthetase beta chain: CP969_08960.
  L-Proline => L-Prolyl-tRNA(Pro). ATP + L-Proline + tRNA(Pro) <=> AMP + Diphosphate + L-Prolyl-tRNA(Pro) (R03661, EC 6.1.1.15). Catalysed by prolyl-tRNA synthetase: CP969_27385.
  L-Serine => L-Seryl-tRNA(Ser). ATP + L-Serine + tRNA(Ser) <=> AMP + Diphosphate + L-Seryl-tRNA(Ser) (R03662, EC 6.1.1.11). Catalysed by seryl-tRNA synthetase: CP969_19550.
  L-Threonine => L-Threonyl-tRNA(Thr). ATP + L-Threonine + tRNA(Thr) <=> AMP + Diphosphate + L-Threonyl-tRNA(Thr) (R03663, EC 6.1.1.3). Catalysed by threonyl-tRNA synthetase: CP969_08590.
  L-Tryptophan => L-Tryptophanyl-tRNA(Trp). ATP + L-Tryptophan + tRNA(Trp) <=> AMP + Diphosphate + L-Tryptophanyl-tRNA(Trp) (R03664, EC 6.1.1.2). Catalysed by tryptophanyl-tRNA synthetase: trpS (CP969_23875), trpS (CP969_22060).
  L-Valine => L-Valyl-tRNA(Val). ATP + L-Valine + tRNA(Val) <=> AMP + Diphosphate + L-Valyl-tRNA(Val) (R03665, EC 6.1.1.9). Catalysed by valyl-tRNA synthetase: CP969_14195.
  L-Aspartate => L-Aspartyl-tRNA(Asp). tRNA(Asp) + L-Aspartate + ATP <=> L-Aspartyl-tRNA(Asp) + Diphosphate + AMP (R05577, EC 6.1.1.12). Catalysed by aspartyl-tRNA synthetase: aspS (CP969_20320).
  L-Glutamate => L-Glutamyl-tRNA(Glu). tRNA(Glu) + L-Glutamate + ATP <=> L-Glutamyl-tRNA(Glu) + Diphosphate + AMP (R05578, EC 6.1.1.17). Catalysed by glutamyl-tRNA synthetase: CP969_26795.
  L-Serine => L-Seryl-tRNA(Sec). ATP + L-Serine + tRNA(Sec) <=> AMP + Diphosphate + L-Seryl-tRNA(Sec) (R08218, EC 6.1.1.11). Catalysed by seryl-tRNA synthetase: CP969_19550.

Other genes on the map:
  CP969_17060: tRNA-Ala [K14218]
  CP969_19990: tRNA-Ala [K14218]
  CP969_14660: tRNA-Arg [K14219]
  CP969_25905: tRNA-Arg [K14219]
  CP969_17225: tRNA-Arg [K14219]
  CP969_19410: tRNA-Arg [K14219]
  CP969_13470: tRNA-Asn [K14220]
  CP969_13475: tRNA-Asn [K14220]
  CP969_19045: tRNA-Asp [K14221]
  CP969_19060: tRNA-Asp [K14221]
  CP969_08695: tRNA-Cys [K14222]
  CP969_26805: tRNA-Gln [K14223]
  CP969_26820: tRNA-Gln [K14223]
  CP969_16770: tRNA-Gln [K14223]
  CP969_26810: tRNA-Glu [K14224]
  CP969_26815: tRNA-Glu [K14224]
  CP969_26825: tRNA-Glu [K14224]
  CP969_19040: tRNA-Glu [K14224]
  CP969_14230: tRNA-Gly [K14225]
  CP969_20805: tRNA-Gly [K14225]
  CP969_08690: tRNA-Gly [K14225]
  CP969_19150: tRNA-Gly [K14225]
  CP969_19175: tRNA-Gly [K14225]
  CP969_19145: tRNA-Gly [K14225]
  CP969_15070: tRNA-His [K14226]
  CP969_19955: tRNA-Ile [K14227]
  CP969_09370: tRNA-Leu [K14228]
  CP969_31550: tRNA-Leu [K14228]
  CP969_20075: tRNA-Leu [K14228]
  CP969_15570: tRNA-Leu [K14228]
  CP969_16580: tRNA-Leu [K14228]
  CP969_11155: tRNA-Leu [K14228]
  CP969_19015: tRNA-Lys [K14229]
  CP969_15165: tRNA-Lys [K14229]
  CP969_15235: tRNA-Lys [K14229]
  CP969_15255: tRNA-Lys [K14229]
  CP969_18985: tRNA-Met [K14230]
  CP969_22915: tRNA-Met [K14230]
  CP969_25440: tRNA-Met [K14230]
  CP969_25450: tRNA-Met [K14230]
  CP969_13465: tRNA-Met [K14230]
  CP969_19050: tRNA-Phe [K14231]
  CP969_32455: tRNA-Pro [K14232]
  CP969_32545: tRNA-Pro [K14232]
  CP969_32680: tRNA-Pro [K14232]
  CP969_21420: tRNA-Pro [K14232]
  CP969_14225: tRNA-Pro [K14232]
  CP969_19210: tRNA-Ser [K14233]
  CP969_19470: tRNA-Ser [K14233]
  CP969_19415: tRNA-Ser [K14233]
  CP969_19295: tRNA-Ser [K14233]
  CP969_22910: tRNA-Thr [K14234]
  CP969_27625: tRNA-Thr [K14234]
  CP969_21640: tRNA-Thr [K14234]
  CP969_18300: tRNA-Thr [K14234]
  CP969_22965: tRNA-Trp [K14235]
  CP969_22890: tRNA-Tyr [K14236]
  CP969_12890: tRNA-Val [K14237]
  CP969_08700: tRNA-Val [K14237]
  CP969_08705: tRNA-Val [K14237]
  CP969_08710: tRNA-Val [K14237]
  CP969_08610: tRNA-Val [K14237]
  CP969_08645: tRNA-Val [K14237]
